# Tyrosine metabolism - Streptomyces tabacisoli
KEGG pathway stac00350
Organism: Streptomyces tabacisoli (Prokaryotes > Bacteria > Actinomycetota > Streptomyces)
Genes are placed on KEGG's reference pathway by orthology. The organism may not use every step.
Only part of this genome's gene assignments is listed here.
Class: Metabolism > Amino acid metabolism

Reactions
  L-Tyrosine <=> 3-(4-Hydroxyphenyl)pyruvate. L-Tyrosine + 2-Oxoglutarate <=> 3-(4-Hydroxyphenyl)pyruvate + L-Glutamate (R00734, EC 2.6.1.1, 2.6.1.9). Catalysed by aspartate aminotransferase: ABII15_22800; histidinol-phosphate aminotransferase: cobC (ABII15_09160).
  Homogentisate => 4-Maleylacetoacetate. Homogentisate + Oxygen <=> 4-Maleylacetoacetate (R02519, EC 1.13.11.5). Catalysed by homogentisate 1,2-dioxygenase: hmgA (ABII15_08250).
  4-Fumarylacetoacetate => Acetoacetate + Fumarate. Acetoacetate + Fumarate <=> 4-Fumarylacetoacetate + H2O (R01364, EC 3.7.1.2). Catalysed by fumarylacetoacetase: fahA (ABII15_22465).
  5-Carboxymethyl-2-hydroxymuconate <=> 5-Carboxy-2-oxohept-3-enedioate (R04379, EC 5.3.3.10). Catalysed by 5-carboxymethyl-2-hydroxymuconate isomerase: ABII15_11255.
  3,4-Dihydroxyphenylethyleneglycol <=> 3,4-Dihydroxymandelaldehyde. 3,4-Dihydroxyphenylethyleneglycol + NAD+ <=> 3,4-Dihydroxymandelaldehyde + NADH + H+ (R04880, EC 1.1.1.1). Catalysed by S-(hydroxymethyl)glutathione dehydrogenase / alcohol dehydrogenase: ABII15_11805; acetaldehyde dehydrogenase / alcohol dehydrogenase: adhE (ABII15_08415).
